CDP-diacylglycerol biosynthesis in Prunella himalayana

Class: Phospholipid metabolism. Proteins placed by automatic annotation (unreviewed entries).

Sub-pathway: CDP-diacylglycerol from sn-glycerol 3-phosphate
Step 3 of 3: phosphatidate cytidylyltransferase (EC 2.7.7.41). Genes: Cds1 (PRUHIM_R12402, A0A7K5QJV8)
  a 1,2-diacyl-sn-glycero-3-phosphate + CTP + H(+) = a CDP-1,2-diacyl-sn-glycerol + diphosphate [RHEA:16229]
  1,2-di-(9Z,12Z-octadecadienoyl)-sn-glycero-3-phosphate + CTP + H(+) = 1,2-di-(9Z,12Z-octadecadienoyl)-sn-glycero-3-cytidine-5'-diphosphate + diphosphate [RHEA:45672]
  1,2-di-(5Z,8Z,11Z,14Z)-eicosatetraenoyl-sn-glycero-3-phosphate + CTP + H(+) = 1,2-di-(5Z,8Z,11Z,14Z-eicosatetraenoyl)-sn-glycero-3-cytidine-5'-diphosphate + diphosphate [RHEA:45656]
  1-octadecanoyl-2-(5Z,8Z,11Z,14Z-eicosatetraenoyl)-sn-glycero-3-phosphate + CTP + H(+) = 1-octadecanoyl-2-(5Z,8Z,11Z,14Z-eicosatetraenoyl)-sn-glycero-3-cytidine-5'-diphosphate + diphosphate [RHEA:45648]
  1-octadecanoyl-2-(9Z,12Z-octadecadienoyl)-sn-glycero-3-phosphate + CTP + H(+) = 1-octadecanoyl-2-(9Z,12Z-octadecadienoyl)-sn-glycero-3-cytidine-5'-diphosphate + diphosphate [RHEA:45660]
  1-octadecanoyl-2-(9Z-octadecenoyl)-sn-glycero-3-phosphate + CTP + H(+) = 1-octadecanoyl-2-(9Z-octadecenoyl)-sn-glycero-3-cytidine-5'-diphosphate + diphosphate [RHEA:45664]
  1-octadecanoyl-2-(4Z,7Z,10Z,13Z,16Z,19Z-docosahexaenoyl)-sn-glycero-3-phosphate + CTP + H(+) = 1-octadecanoyl-2-(4Z,7Z,10Z,13Z,16Z,19Z-docosahexaenoyl)-sn-glycero-3-cytidine-5'-diphosphate + diphosphate [RHEA:45668]
  1,2-di-(9Z-octadecenoyl)-sn-glycero-3-phosphate + CTP + H(+) = 1,2-di-(9Z-octadecenoyl)-sn-glycero-3-cytidine-5'-diphosphate + diphosphate [RHEA:45676]
  1-hexadecanoyl-2-(5Z,8Z,11Z,14Z-eicosatetraenoyl)-sn-glycero-3-phosphate + CTP + H(+) = 1-hexadecanoyl-2-(5Z,8Z,11Z,14Z-eicosatetraenoyl)-sn-glycero-3-cytidine-5'-diphosphate + diphosphate [RHEA:45652]
